EMBL GEMs Agrococcus carbonis DSM 22965: Lysine metabolism
Organism: Agrococcus carbonis DSM 22965
6 reactions and 7 genes.
The model file names no subsystems; reactions are grouped by the subsystem or pathway that their identifiers have in BiGG, VMH, KEGG or MetaCyc, so a group may be only a fragment of its pathway.

1. Lysine oxygenase (LYSMO), EC 1.13.12.2
   L-Lysine + O2 => CO2 + H+ + H2O + 5-Aminopentanamide  (cytosol)
   Genes: WP_092665787.1

2. APENTAMAH, EC 3.5.1.30
   H2O + 5-Aminopentanamide => 5-Aminopentanoate + Ammonia  (cytosol)
   Genes: WP_092666237.1

3. 5-aminopentanoate:2-oxoglutarate aminotransferase (APTNAT), EC 2.6.1.48
   2-Oxoglutarate + 5-Aminopentanoate <=> L-Glutamate + 5-Oxopentanoate  (cytosol)
   Genes: WP_092667645.1

4. Glutarate-semialdehyde:NAD+ oxidoreductase (OXPTNDH), EC 1.2.1.20
   H2O + Nicotinamide adenine dinucleotide + 5-Oxopentanoate => 2 H+ + Nicotinamide adenine dinucleotide - reduced + Glutarate  (cytosol)
   Genes: WP_092665621.1 or WP_092665946.1 or WP_092666090.1

5. Glutaryl-CoA synthetase (GLCOAS), EC 6.2.1.6
   ATP + Coenzyme A + Glutarate => ADP + Phosphate + Glutaryl-CoA  (cytosol)

6. Glutaryl-CoA dehydrogenase (citosol) (GLUTCOADHc), EC 1.3.99.7
   Flavin adenine dinucleotide oxidized + H+ + Glutaryl-CoA => Crotonoyl-CoA + CO2 + Flavin adenine dinucleotide reduced  (cytosol)
   Genes: WP_092666310.1